# Predicted complex ANOS1-ZFP37
Organism: Homo sapiens
Complex Portal accession: CPX-11409

Components:
ANOS1 (Anosmin-1, UniProt P23352)
ZFP37 (Zinc finger protein 37 homolog, UniProt Q9Y6Q3)

hu.MAP: huMAP3_02827.1
Evidence: machine learning method evidence used in automatic assertion (ECO:0008004)